Organism: Asparagus officinalis
Source: MapMan bin assignment (PLAZA 5.0)

Component CAP-D2A (1):
evm.TU.AsparagusV1_07.1623.V1.1

Component CAP-G (2):
evm.TU.AsparagusV1_06.499.V1.1, evm.TU.AsparagusV1_06.536.V1.1

Component CAP-H (2):
evm.TU.AsparagusV1_01.351.V1.1 evm.TU.AsparagusV1_05.2796.V1.1

MapMan bin: Cell cycle organisation > mitosis and meiosis > chromatin condensation > condensin I complex
Identifier: 13.3.1.2
Parent bin: Cell cycle organisation > mitosis and meiosis > chromatin condensation
Child terms with annotated genes: Cell cycle organisation > mitosis and meiosis > chromatin condensation > condensin I complex > component CAP-D2A (1); Cell cycle organisation > mitosis and meiosis > chromatin condensation > condensin I complex > component CAP-G (2); Cell cycle organisation > mitosis and meiosis > chromatin condensation > condensin I complex > component CAP-H (2)
